Organism: Vaccinium macrocarpon
Source: MapMan bin assignment (PLAZA 5.0)

CHD3-type factor (2):
vmacro05141, vmacro11005

MapMan bin: Chromatin organisation > nucleosome remodeling > CHD chromatin remodeling activities
Identifier: 12.4.7
Parent bin: Chromatin organisation > nucleosome remodeling
Child terms with annotated genes: Chromatin organisation > nucleosome remodeling > CHD chromatin remodeling activities > CHD3-type chromatin remodeling factor (PKL/PKR) (2)
